Gut microbiome atlas model msp_1065: Propanoate metabolism
Organism: unclassified Veillonellaceae (metagenomic species pangenome msp_1065)
7 reactions.
The model file names no subsystems; reactions are grouped by the subsystem or pathway that their identifiers have in BiGG, VMH, KEGG or MetaCyc, so a group may be only a fragment of its pathway.

1. (2S,3R)-3-Hydroxybutane-1,2,3-tricarboxylate pyruvate-lyase, EC 4.1.3.30
   Methylisocitrate → Pyruvate + Succinate  (cytosol)

2. 2-Hydroxybutyrate:NAD+ oxidoreductase, EC 1.1.1.27
   NADH + H+ + 2-Oxobutyrate → NAD + 2-Hydroxybutyrate  (cytosol)

3. aldose reductase (methylglyoxal), EC 1.1.1.-
   NADPH + H+ + 2-Oxopropanal → NADP + Acetol  (cytosol)

4. 2-oxobutanoate:ferredoxin 2-oxidoreductase (CoA-propanoylating), EC 1.2.7.1, 1.2.7.2
   CoA + 2-Oxobutyrate + 2 Oxidizedferredoxin ⇌ CO2 + 2 H+ + Propionyl-CoA + 2 Reducedferredoxin  (cytosol)

5. acetyl-CoA:phosphate acetyltransferase, EC 2.3.1.8
   Phosphate + H+ + Propionyl-CoA ⇌ CoA + Propionyl phosphate  (cytosol)

6. ATP:acetate phosphotransferase, EC 2.7.2.1, 2.7.2.15
   ADP + Propionyl phosphate → ATP + H+ + Propionate  (cytosol)

7. Propanoyl-CoA:(acceptor) 2,3-oxidoreductase, EC 1.3.99.3
   Propionyl-CoA + Electron-transferring flavoprotein ⇌ Acrylyl-CoA + Reduced electron-transferring flavoprotein  (cytosol)